FMN biosynthesis in Paractinoplanes abujensis

Class: Cofactor biosynthesis. Proteins placed by automatic annotation (unreviewed entries).

Sub-pathway: FMN from riboflavin (ATP route)
Step 1 of 1: riboflavin kinase (EC 2.7.1.26); FAD synthase (EC 2.7.7.2). Genes: BKA14_007503 (A0A7W7D129)
  riboflavin + ATP = FMN + ADP + H(+) [RHEA:14357]
  FMN + ATP + H(+) = FAD + diphosphate [RHEA:17237]
